# Glycerophospholipid metabolism - Achromobacter aegrifaciens
KEGG pathway aaeg00564
Organism: Achromobacter aegrifaciens (Prokaryotes > Bacteria > Betaproteobacteria > Achromobacter)
Projected from a reference pathway through KEGG orthologs, so not all of it need apply to this organism.
Class: Metabolism > Lipid metabolism

Reactions
- 1,2-Diacyl-sn-glycerol => Phosphatidate. ATP + 1,2-Diacyl-sn-glycerol <=> ADP + Phosphatidate (R02240, EC 2.7.1.107). Catalysed by diacylglycerol kinase (ATP): RA224_04945.
- Phosphatidylcholine => Choline phosphate + 1,2-Diacyl-sn-glycerol. Phosphatidylcholine + H2O <=> 1,2-Diacyl-sn-glycerol + Choline phosphate (R01312, EC 3.1.4.3). Catalysed by phospholipase C: RA224_19545.
- sn-Glycerol 3-phosphate <=> Glycerone phosphate. sn-Glycerol 3-phosphate + NAD+ <=> Glycerone phosphate + NADH + H+ (R00842, EC 1.1.1.94). Catalysed by glycerol-3-phosphate dehydrogenase (NAD(P)+): RA224_30255.
- 1-Acyl-sn-glycerol 3-phosphate => Phosphatidate. Phosphatidate + CoA <=> 1-Acyl-sn-glycerol 3-phosphate + Acyl-CoA (R02241, EC 2.3.1.51). Catalysed by 1-acyl-sn-glycerol-3-phosphate acyltransferase: RA224_02720, RA224_27945.
- sn-Glycerol 3-phosphate <=> Glycerone phosphate. sn-Glycerol 3-phosphate + NADP+ <=> Glycerone phosphate + NADPH + H+ (R00844, EC 1.1.1.94). Catalysed by glycerol-3-phosphate dehydrogenase (NAD(P)+): RA224_30255.
- sn-Glycerol 3-phosphate <=> Glycerone phosphate. sn-Glycerol 3-phosphate + FAD <=> Glycerone phosphate + FADH2 (R00848, EC 1.1.5.3). Catalysed by glycerol-3-phosphate dehydrogenase: RA224_02090, RA224_15745.
- sn-Glycerol 3-phosphate => 1-Acyl-sn-glycerol 3-phosphate. Acyl phosphate + sn-Glycerol 3-phosphate <=> 1-Acyl-sn-glycerol 3-phosphate + Orthophosphate (R12241, EC 2.3.1.275). Catalysed by acyl phosphate:glycerol-3-phosphate acyltransferase: plsY (RA224_16055).
- Phosphatidylethanolamine => Ethanolamine phosphate + 1,2-Diacyl-sn-glycerol. Phosphatidylethanolamine + H2O <=> 1,2-Diacyl-sn-glycerol + Ethanolamine phosphate (R02052, EC 3.1.4.3). Catalysed by phospholipase C: RA224_19545.
- Phosphatidylglycerol => 1,2-Diacyl-sn-glycerol + 1,2-Diacyl-sn-glycerol. Phosphatidylglycerol + H2O <=> 1,2-Diacyl-sn-glycerol + sn-Glycerol 3-phosphate (R02027, EC 3.1.4.3). Catalysed by phospholipase C: RA224_19545.

Modules complete in this genome
- Phosphatidylcholine (PC) biosynthesis, PE => PC (M00091)
- Phosphatidylethanolamine (PE) biosynthesis, PA => PS => PE (M00093)
